Malonyl-CoA biosynthesis in Amborella trichopoda

Class: Lipid metabolism. Proteins placed by automatic annotation (unreviewed entries).

Sub-pathway: malonyl-CoA from acetyl-CoA
Step 1 of 1: biotin carboxylase (EC 6.3.4.14). Genes: AMTR_s00101p00077050 (W1NUR2), AMTR_s00025p00203820 (W1PR82)
  N(6)-biotinyl-L-lysyl-[protein] + hydrogencarbonate + ATP = N(6)-carboxybiotinyl-L-lysyl-[protein] + ADP + phosphate + H(+) [RHEA:13501]
Step 1 of 1: biotin carboxylase (EC 6.3.4.14); acetyl-CoA carboxylase (EC 6.4.1.2). Genes: AMTR_s00010p00206450 (W1NEP0)
  N(6)-biotinyl-L-lysyl-[protein] + hydrogencarbonate + ATP = N(6)-carboxybiotinyl-L-lysyl-[protein] + ADP + phosphate + H(+) [RHEA:13501]
  hydrogencarbonate + acetyl-CoA + ATP = malonyl-CoA + ADP + phosphate + H(+) [RHEA:11308]
Step 1 of 1: acetyl-CoA carboxytransferase (EC 2.1.3.15). Genes: AMTR_s00009p00258320 (W1NI03), AMTR_s00029p00204330 (W1PPN7)
  N(6)-carboxybiotinyl-L-lysyl-[protein] + acetyl-CoA = N(6)-biotinyl-L-lysyl-[protein] + malonyl-CoA [RHEA:54728]
